# Cell division > meiotic recombination > meiotic crossover > RTR Holliday junction dissolution complex > non-catalytic component RMI1

Organism: Marchantia polymorpha
Source: MapMan bin assignment (MapMan store resource 538)

Genes assigned to this bin (1):
- mapoly0147s0014

Identifier: 13.3.5.3.3
Parent bin: Cell division > meiotic recombination > meiotic crossover > RTR Holliday junction dissolution complex
